Pentose phosphate pathway in Leptotrombidium deliense

Class: Carbohydrate degradation. Proteins placed by automatic annotation (unreviewed entries).

Sub-pathway: D-ribose 5-phosphate from D-ribulose 5-phosphate (non-oxidative stage)
Step 1 of 1: ribose-5-phosphate isomerase (EC 5.3.1.6). Genes: B4U80_00375 (A0A443SRQ5)
  aldehydo-D-ribose 5-phosphate = D-ribulose 5-phosphate [RHEA:14657]

Sub-pathway: D-glyceraldehyde 3-phosphate and beta-D-fructose 6-phosphate from D-ribose 5-phosphate and D-xylulose 5-phosphate (non-oxidative stage)
Step 2 of 3: transaldolase (EC 2.2.1.2). Genes: B4U80_02708 (A0A443SU86)
  D-sedoheptulose 7-phosphate + D-glyceraldehyde 3-phosphate = D-erythrose 4-phosphate + beta-D-fructose 6-phosphate [RHEA:17053]

Sub-pathway: D-ribulose 5-phosphate from D-glucose 6-phosphate (oxidative stage)
Step 1 of 3: glucose-6-phosphate dehydrogenase (NADP(+)) (EC 1.1.1.49); glucose-6-phosphate dehydrogenase [NAD(P)(+)] (EC 1.1.1.363). Genes: B4U80_08462 (A0A443S8W5), B4U80_03975 (A0A443SDD3)
  D-glucose 6-phosphate + NADP(+) = 6-phospho-D-glucono-1,5-lactone + NADPH + H(+) [RHEA:15841]
Step 2 of 3: 6-phosphogluconolactonase (EC 3.1.1.31). Genes: B4U80_06803 (A0A443S4S5)
  6-phospho-D-glucono-1,5-lactone + H2O = 6-phospho-D-gluconate + H(+) [RHEA:12556]
Step 3 of 3: phosphogluconate dehydrogenase (NADP(+)-dependent, decarboxylating) (EC 1.1.1.44). Genes: B4U80_02194 (A0A443SPN4)
  6-phospho-D-gluconate + NADP(+) = D-ribulose 5-phosphate + CO2 + NADPH [RHEA:10116]
